Beta-ketoadipate pathway in Gordonia desulfuricans

Class: Aromatic compound metabolism. Proteins placed by automatic annotation (unreviewed entries).

Sub-pathway: 5-oxo-4,5-dihydro-2-furylacetate from catechol
Step 3 of 3: muconolactone Delta-isomerase (EC 5.3.3.4). Genes: catC (GYA93_14720, A0A7K3LRV4)
  (S)-muconolactone = (4,5-dihydro-5-oxofuran-2-yl)-acetate [RHEA:12348]
